Organism: Skermanella stibiiresistens SB22. Proteins placed by automatic annotation (unreviewed entries).

Sub-pathway: AMP from ADP
Step 1 of 1: adenylate kinase (EC 2.7.4.3). Genes: adk (N825_05020, W9H1B9)
  AMP + ATP = 2 ADP [RHEA:12973]

Sub-pathway: AMP from adenine
Step 1 of 1: adenine phosphoribosyltransferase (EC 2.4.2.7). Genes: apt (N825_31075, W9HB83)
  AMP + diphosphate = 5-phospho-alpha-D-ribose 1-diphosphate + adenine [RHEA:16609]

Pathway: AMP biosynthesis via salvage pathway (purine metabolism) in Skermanella stibiiresistens SB22.
